L-phenylalanine biosynthesis in Tranquillimonas alkanivorans

Class: Amino-acid biosynthesis. Proteins placed by automatic annotation (unreviewed entries).

Sub-pathway: phenylpyruvate from prephenate
Step 1 of 1: prephenate dehydratase (EC 4.2.1.51). Genes: SAMN04488047_101215 (A0A1I5KNZ0)
  prephenate + H(+) = 3-phenylpyruvate + CO2 + H2O [RHEA:21648]
